Malonyl-CoA biosynthesis in Nitratireductor indicus C115

Class: Lipid metabolism. Proteins placed by automatic annotation (unreviewed entries).

Sub-pathway: malonyl-CoA from acetyl-CoA
Step 1 of 1: biotin carboxylase (EC 6.3.4.14). Genes: NA8A_16441 (K2N1V7), NA8A_08564 (K2P5V2)
  N(6)-biotinyl-L-lysyl-[protein] + hydrogencarbonate + ATP = N(6)-carboxybiotinyl-L-lysyl-[protein] + ADP + phosphate + H(+) [RHEA:13501]
Step 1 of 1: acetyl-CoA carboxytransferase (EC 2.1.3.15). Genes: accA (NA8A_13060, K2N3P1), accD (NA8A_13824, K2NQQ5)
  N(6)-carboxybiotinyl-L-lysyl-[protein] + acetyl-CoA = N(6)-biotinyl-L-lysyl-[protein] + malonyl-CoA [RHEA:54728]
